Organism: Avicennia marina
Source: MapMan bin assignment (PLAZA 5.0)

Genes assigned to this bin (14):
MSTRG.14803, MSTRG.24240, MSTRG.19784, MSTRG.6327, MSTRG.86, MSTRG.7545, MSTRG.10785, MSTRG.8460, MSTRG.1866, MSTRG.27114, MSTRG.1877, MSTRG.13274, MSTRG.25251, MSTRG.26168

MapMan bin: Cytoskeleton organisation > microtubular network > alpha-beta-Tubulin heterodimer > component beta-Tubulin
Identifier: 20.1.1.2
Parent bin: Cytoskeleton organisation > microtubular network > alpha-beta-Tubulin heterodimer
